Biotin biosynthesis in Pseudomonas deceptionensis

Class: Cofactor biosynthesis. Proteins placed by automatic annotation (unreviewed entries).

Sub-pathway: 7,8-diaminononanoate from 8-amino-7-oxononanoate (SAM route)
Step 1 of 1: adenosylmethionine--8-amino-7-oxononanoate transaminase (EC 2.6.1.62). Genes: bioA (SAMN04489800_1137, A0A0J6G8F4)
  (8S)-8-amino-7-oxononanoate + S-adenosyl-L-methionine = S-adenosyl-4-methylsulfanyl-2-oxobutanoate + (7R,8S)-7,8-diammoniononanoate [RHEA:16861]

Sub-pathway: biotin from 7,8-diaminononanoate
Step 1 of 2: dethiobiotin synthase (EC 6.3.3.3). Genes: bioD (SAMN04489800_1230, A0A0J6J402)
  (7R,8S)-7,8-diammoniononanoate + CO2 + ATP = (4R,5S)-dethiobiotin + ADP + phosphate + 3 H(+) [RHEA:15805]
Step 2 of 2: biotin synthase (EC 2.8.1.6). Genes: bioB (SAMN04489800_1226, A0A0J6GAI1)
  (4R,5S)-dethiobiotin + (sulfur carrier)-SH + 2 reduced [2Fe-2S]-[ferredoxin] + 2 S-adenosyl-L-methionine = (sulfur carrier)-H + biotin + 2 5'-deoxyadenosine + 2 L-methionine + 2 oxidized [2Fe-2S]-[ferredoxin] [RHEA:22060]

Not placed at a step:
Member: malonyl-[acyl-carrier protein] O-methyltransferase (EC 2.1.1.197). Genes: bioC (SAMN04489800_1229, A0A0J6G856)
  malonyl-[ACP] + S-adenosyl-L-methionine = malonyl-[ACP] methyl ester + S-adenosyl-L-homocysteine [RHEA:17105]
Member: 8-amino-7-oxononanoate synthase (EC 2.3.1.47). Genes: bioF (SAMN04489800_1227, A0A0J6GB82)
  6-carboxyhexanoyl-[ACP] + L-alanine + H(+) = (8S)-8-amino-7-oxononanoate + holo-[ACP] + CO2 [RHEA:42288]
